Organism: Aquilegia oxysepala
Source: MapMan bin assignment (PLAZA 5.0)

Triacylglycerol lipase activities (12):
Aqoxy5G01221 Aqoxy3G00282 Aqoxy4G03066 Aqoxy5G03421 Aqoxy2G02940 Aqoxy4G02462 Aqoxy3G00283 Aqoxy7G04195 Aqoxy5G02422 Aqoxy2G00302 Aqoxy1G01585 Aqoxy6G02848

Phospholipase activities (55):
Aqoxy1G00389, Aqoxy1G01247, Aqoxy1G01436, Aqoxy1G01437, Aqoxy1G03202, Aqoxy1G03435, Aqoxy1G03604, Aqoxy214s005, Aqoxy2G00384, Aqoxy2G00645, Aqoxy2G00976, Aqoxy2G02197, Aqoxy2G02792, Aqoxy2G02874, Aqoxy2G03544, Aqoxy2G03599, Aqoxy3G00065, Aqoxy3G00067, Aqoxy3G01576, Aqoxy3G02316, Aqoxy3G02711, Aqoxy4G00200, Aqoxy4G00202, Aqoxy4G00203, Aqoxy4G00308,
Aqoxy4G00313, Aqoxy4G00895, Aqoxy4G02604, Aqoxy5G00103, Aqoxy5G00498, Aqoxy5G00930, Aqoxy6G00015, Aqoxy6G00101, Aqoxy6G01367, Aqoxy6G01369, Aqoxy6G01370, Aqoxy6G01371, Aqoxy6G01398, Aqoxy6G01423, Aqoxy6G01424, Aqoxy6G01425, Aqoxy6G01426, Aqoxy6G01427, Aqoxy6G01432, Aqoxy6G01938, Aqoxy7G00123, Aqoxy7G00488, Aqoxy7G00849, Aqoxy7G01235, Aqoxy7G01275,
Aqoxy7G01279, Aqoxy7G02715, Aqoxy7G03064, Aqoxy7G03692, Aqoxy7G03698

Fatty acid (26):
Aqoxy3G03058_Aqoxy3G03059, Aqoxy7G01586, Aqoxy2G02783, Aqoxy5G01973, Aqoxy1G01416, Aqoxy5G00499, Aqoxy1G02147, Aqoxy2G03789, Aqoxy5G00773, Aqoxy7G01587, Aqoxy1G01921, Aqoxy5G03240, Aqoxy6G01998, Aqoxy1G03141, Aqoxy6G01867, Aqoxy1G02246_Aqoxy1G02247, Aqoxy7G01670, Aqoxy4G01979, Aqoxy4G00277, Aqoxy3G01456, Aqoxy1G02130, Aqoxy4G02528, Aqoxy3G03956, Aqoxy5G00789, Aqoxy5G01880,
Aqoxy4G00197

Glycerol (11):
Aqoxy133s002, Aqoxy7G03078, Aqoxy7G02449, Aqoxy1G02532, Aqoxy7G03604, Aqoxy2G00248, Aqoxy1G02537, Aqoxy7G03076, Aqoxy1G01151, Aqoxy133s001, Aqoxy7G03080

Sphingolipid (11):
Aqoxy190s001, Aqoxy1G00743, Aqoxy1G02747, Aqoxy1G04128, Aqoxy1G04140, Aqoxy2G02452, Aqoxy4G02092, Aqoxy5G00840, Aqoxy5G03294, Aqoxy6G01839, Aqoxy7G03973

MapMan bin: Lipid metabolism > lipid degradation
Identifier: 5.7
Parent bin: Lipid metabolism
Child terms with annotated genes: Lipid metabolism > lipid degradation > triacylglycerol lipase activities (12); Lipid metabolism > lipid degradation > phospholipase activities (55); Lipid metabolism > lipid degradation > fatty acid degradation (26); Lipid metabolism > lipid degradation > glycerol metabolism (11); Lipid metabolism > lipid degradation > sphingolipid degradation (11)
